# Protein biosynthesis > aminoacyl-tRNA synthetase activities > phenylalanine-tRNA ligase heterodimer > subunit beta

Organism: Lonicera japonica
Source: MapMan bin assignment (PLAZA 5.0)

Genes assigned to this bin (1):
- Lj4C813G7

Identifier: 17.2.16.2
Parent bin: Protein biosynthesis > aminoacyl-tRNA synthetase activities > phenylalanine-tRNA ligase heterodimer
